MapMan bin: RNA biosynthesis > RNA polymerase II-dependent transcription > transcription elongation > ELONGATOR transcription elongation complex > component ELP6
Species: Ceratophyllum demersum
Database: MapMan bin assignment (PLAZA 5.0)
Identifier: 15.3.5.2.6
Parent bin: RNA biosynthesis > RNA polymerase II-dependent transcription > transcription elongation > ELONGATOR transcription elongation complex

Genes assigned to this bin (1):
- CDE04G2944
